A KEGG organism pathway
Organism: Candidatus Nanosynbacter featherlites (Prokaryotes > Bacteria > Bacteria incertae sedis > Nanosynbacter)
Derived from the reference map by orthology, which does not show that the pathway is active here.
Only part of this genome's gene assignments is listed here.

Reactions
* GMP <=> GDP. ATP + GMP <=> ADP + GDP (R00332, EC 2.7.4.8). Catalysed by guanylate kinase: FBF37_03365.
* Carbamoyl phosphate => HCO3- + Ammonia. ATP + Ammonia + HCO3- <=> ADP + Carbamoyl phosphate + H2O (R00150, EC 2.7.2.2). Catalysed by carbamate kinase: arcC (FBF37_03580).
* dGMP <=> dGDP. ATP + dGMP <=> ADP + dGDP (R02090, EC 2.7.4.8). Catalysed by guanylate kinase: FBF37_03365.
* dZMP => dZDP. dZMP + ATP <=> dZDP + ADP (R12852, EC 2.7.4.8). Catalysed by guanylate kinase: FBF37_03365.

The pathway described above: Purine metabolism - Candidatus Nanosynbacter featherlites
KEGG pathway nft00230
Class: Metabolism > Nucleotide metabolism
